Phosphatidylglycerol biosynthesis in Desulfocapsa sulfexigens DSM 10523

Class: Phospholipid metabolism. Proteins placed by automatic annotation (unreviewed entries).

Other members. Genes: UWK_00826 (M1PCD3)
